Protein homeostasis > autophagy > nucleation complexes
Lactuca sativa, MapMan bin assignment (PLAZA 5.0)

Identifier: 19.3.2
Parent bin: Protein homeostasis > autophagy
Child terms with annotated genes: Protein homeostasis > autophagy > nucleation complexes > phosphatidylinositol 3-kinase component VPS34/PI3K (1); Protein homeostasis > autophagy > nucleation complexes > regulatory component VPS30/ATG6 (1); Protein homeostasis > autophagy > nucleation complexes > auxiliary ATG6-stability component TRAF1 (2); Protein homeostasis > autophagy > nucleation complexes > regulatory kinase component VPS15 (2); Protein homeostasis > autophagy > nucleation complexes > complex-I component ATG14 (1); Protein homeostasis > autophagy > nucleation complexes > complex-II component VPS38/UVRAG (2)

Protein homeostasis > autophagy > nucleation complexes > phosphatidylinositol 3-kinase component VPS34/PI3K (1):
Lsat_1_v5_gn_4_161060

Protein homeostasis > autophagy > nucleation complexes > regulatory component VPS30/ATG6 (1):
- Lsat_1_v5_gn_3_139961

Protein homeostasis > autophagy > nucleation complexes > auxiliary ATG6-stability component TRAF1 (2):
- Lsat_1_v5_gn_3_122660
- Lsat_1_v5_gn_5_73041

Protein homeostasis > autophagy > nucleation complexes > regulatory kinase component VPS15 (2):
Lsat_1_v5_gn_0_39700, Lsat_1_v5_gn_7_39580

Protein homeostasis > autophagy > nucleation complexes > complex-I component ATG14 (1):
- Lsat_1_v5_gn_6_102021

Protein homeostasis > autophagy > nucleation complexes > complex-II component VPS38/UVRAG (2):
Lsat_1_v5_gn_6_61160, Lsat_1_v5_gn_2_46161
